Riboflavin/FAD biosynthesis in Paenisporosarcina cavernae K2R23-3

Genome GCF_003595195.1 (Bacilli); 1 of 12 orthologous groups present.

- RibF1, FAD synthase (COG0196; EC 2.7.7.2): D3873_RS05085 (WP_119883024.1, 317 aa)
Not found in this genome: ribA (COG0807), gch3 (COG2429), ArfB (COG1402), RibD1 (COG0117), RibD2 (COG1985), RibB (COG0108), RibE (COG0054), RibC (COG0307), RibCA (COG1731), RifK (COG1339), RibL (COG0615)
